Betaine biosynthesis via choline pathway in Strigops habroptila

Class: Amine and polyamine biosynthesis. Proteins placed by automatic annotation (unreviewed entries).

Sub-pathway: betaine aldehyde from choline (cytochrome c reductase route)
Step 1 of 1: choline dehydrogenase (EC 1.1.99.1). Genes: CHDH (A0A672VAQ5)
  choline + A = betaine aldehyde + AH2 [RHEA:17433]
